Organism: Brachypodium distachyon
Source: MapMan bin assignment (PLAZA 5.0)

Genes assigned to this bin (1):
- LOC100821595 (eukaryotic translation initiation factor 3 subunit L)

MapMan bin: Protein biosynthesis > translation initiation > Pre-Initiation Complex (PIC) module > eIF3 mRNA-to-PIC binding complex > component eIF3l
Identifier: 17.4.1.3.12
Parent bin: Protein biosynthesis > translation initiation > Pre-Initiation Complex (PIC) module > eIF3 mRNA-to-PIC binding complex
